LPS lipid A biosynthesis in Roseateles puraquae

Class: Bacterial outer membrane biogenesis. Proteins placed by automatic annotation (unreviewed entries).

Member: UDP-N-acetylglucosamine diphosphorylase (EC 2.7.7.23); glucosamine-1-phosphate N-acetyltransferase (EC 2.3.1.157). Genes: glmU (CDO81_06595, A0A254NJ86)
  N-acetyl-alpha-D-glucosamine 1-phosphate + UTP + H(+) = UDP-N-acetyl-alpha-D-glucosamine + diphosphate [RHEA:13509]
  alpha-D-glucosamine 1-phosphate + acetyl-CoA = N-acetyl-alpha-D-glucosamine 1-phosphate + CoA + H(+) [RHEA:13725]
Member: UDP-3-O-(3-hydroxymyristoyl)glucosamine N-acyltransferase (EC 2.3.1.191). Genes: lpxD (CDO81_03880, A0A254NCZ1)
  a UDP-3-O-[(3R)-3-hydroxyacyl]-alpha-D-glucosamine + a (3R)-hydroxyacyl-[ACP] = a UDP-2-N,3-O-bis[(3R)-3-hydroxyacyl]-alpha-D-glucosamine + holo-[ACP] + H(+) [RHEA:53836]
Member: lipid-A-disaccharide synthase (EC 2.4.1.182). Genes: lpxB (CDO81_03865, A0A254NHF1)
  a lipid X + a UDP-2-N,3-O-bis[(3R)-3-hydroxyacyl]-alpha-D-glucosamine = a lipid A disaccharide + UDP + H(+) [RHEA:67828]
